# Glutathione metabolism - Phaeobacter inhibens DSM 17395
KEGG pathway pga00480
Organism: Phaeobacter inhibens DSM 17395 (Prokaryotes > Bacteria > Alphaproteobacteria > Phaeobacter)
Derived from the reference map by orthology, which does not show that the pathway is active here.
Class: Metabolism > Metabolism of other amino acids

Reactions:
- 5-Oxoproline => L-Glutamate. ATP + 5-Oxoproline + 2 H2O <=> ADP + Orthophosphate + L-Glutamate (R00251, EC 3.5.2.9). Catalysed by 5-oxoprolinase (ATP-hydrolysing) subunit A: PGA1_c28700; 5-oxoprolinase (ATP-hydrolysing) subunit C: PGA1_c28710.
- Glutathione => Cys-Gly + L-Glutamate. Glutathione + H2O <=> Cys-Gly + L-Glutamate (R00494, EC 3.4.19.13). Catalysed by gamma-glutamyltranspeptidase / glutathione hydrolase: ggt (PGA1_c28250), PGA1_c33210.
- Glutathione + L-Amino acid => (5-L-Glutamyl)-L-amino acid + Cys-Gly. Glutathione + L-Amino acid <=> Cys-Gly + (5-L-Glutamyl)-L-amino acid (R01262, EC 2.3.2.2). Catalysed by gamma-glutamyltranspeptidase / glutathione hydrolase: ggt, PGA1_c33210.
- R-S-Glutathione => R-S-Cysteinylglycine + L-Glutamate. R-S-Glutathione + H2O <=> R-S-Cysteinylglycine + L-Glutamate (R03916, EC 2.3.2.2). Catalysed by gamma-glutamyltranspeptidase / glutathione hydrolase: ggt, PGA1_c33210.
- Glutathione <=> Cys-Gly + 5-Oxoproline (R11861, EC 4.3.2.7). Catalysed by glutathione-specific gamma-glutamylcyclotransferase: PGA1_262p00910, chaC (PGA1_c25200).

Modules complete in this genome:
- Glutathione biosynthesis, glutamate => glutathione (M00118)
